L-threonine biosynthesis in Hylemonella gracilis ATCC 19624

Class: Amino-acid biosynthesis. Proteins placed by automatic annotation (unreviewed entries).

Sub-pathway: L-threonine from L-aspartate
Step 1 of 5: aspartate kinase (EC 2.7.2.4). Genes: HGR_09363 (F3KTU1)
  L-aspartate + ATP = 4-phospho-L-aspartate + ADP [RHEA:23776]
Step 2 of 5: aspartate-semialdehyde dehydrogenase (EC 1.2.1.11). Genes: asd (HGR_06121, F3KRZ5)
  L-aspartate 4-semialdehyde + phosphate + NADP(+) = 4-phospho-L-aspartate + NADPH + H(+) [RHEA:24284]
Step 4 of 5: homoserine kinase (EC 2.7.1.39). Genes: thrB (HGR_15659, F3KXE2)
  L-homoserine + ATP = O-phospho-L-homoserine + ADP + H(+) [RHEA:13985]

Not placed at a step:
Other members. Genes: HGR_04069 (F3KQT9)
